L-alanine degradation via dehydrogenase pathway in Vagococcus elongatus

Class: Amino-acid degradation. Proteins placed by automatic annotation (unreviewed entries).

Sub-pathway: NH(3) and pyruvate from L-alanine
Step 1 of 1: alanine dehydrogenase (EC 1.4.1.1). Genes: CBF29_06945 (A0A430AUW9)
  L-alanine + NAD(+) + H2O = pyruvate + NH4(+) + NADH + H(+) [RHEA:18405]
